EMBL GEMs Bacillus acidiproducens DSM 23148, a genome-scale metabolic model of Bacillus acidiproducens DSM 23148: subsystems with one or two reactions
The model file names no subsystems; reactions are grouped by the subsystem or pathway that their identifiers have in BiGG, VMH, KEGG or MetaCyc, so a group may be only a fragment of its pathway.

- 2-Oxoglutarate + H+ + Isochorismate → 2-Succinyl-6-hydroxy-2,4-cyclohexadiene-1-carboxylate + CO2 + Pyruvate in the cytosol. 2 succinyl 6 hydroxy 2 4 cyclohexadiene 1 carboxylate synthase (EC 2.2.1.9, 2.5.1.64, 4.1.1.71), encoded by WP_018665343.1.
Subsystem: Ubiquinone and other terpenoid-quinone biosynthesis

- CoA + 3-Oxoadipyl-CoA → Acetyl-CoA + Succinyl-CoA in the cytosol. 3-oxoadipyl-CoA thiolase (EC 2.3.1.174), encoded by WP_018661706.1.
Subsystem: Benzoate degradation

- H2O + NAD+ + 2-Hydroxy-5-carboxymethylmuconate-Semialdehyde → 2 H+ + NADH + 5-Carboxymethyl-2-hydroxymuconate in the cytosol. 4 carboxy 2 hydroxymuconate 6 semialdehyde dehydrogenase (EC 1.2.1.60), no gene assigned.
- 2-Hydroxyhepta-2-4-dienedioate ⇌ 2-Oxohept-3-ene-1,7-dioate in the cytosol. 2-hydroxyhepta-2,4-diene-1,7-dioate isomerase, encoded by WP_018662422.1.
Subsystem: Tyrosine metabolism

- (S)-2-Acetolactate + H+ → CO2 + R Acetoin in the cytosol. Acetolactate decarboxylase (EC 4.1.1.5), encoded by WP_018663891.1.
Subsystem: Carbohydrate Metabolism

- Acyl carrier protein + H2O → Apoprotein + H+ + Pantetheine 4'-phosphate in the cytosol. [acyl-carrier-protein] phosphodiesterase (EC 3.1.4.14), encoded by WP_018664656.1.
Subsystem: Vitamins & Cofactor Biosynthesis

- CoA + H2O → 2 H+ + Pantetheine 4'-phosphate + Adenosine 3',5'-bisphosphate in the cytosol. Acyl Carrier Protein Synthase (EC 3.6.1.-), encoded by WP_018663226.1.
- D-4'-Phosphopantothenate + CTP + L-Cysteine → N-((R)-4-Phosphopantothenoyl)-L-cysteine + CDP + H+ + Phosphate in the cytosol. Phosphopantothenate-cysteine ligase (EC 6.3.2.5), encoded by WP_018660007.1.
Subsystem: Vitamins and Cofactor Biosynthesis

- ATP + CoA + Propionate (n-C3:0) → AMP + Propanoyl-CoA + Diphosphate in the cytosol. Acetyl-CoA synthase (propionate) (EC 6.2.1.17), encoded by WP_018665020.1 or WP_018665126.1.
- ATP + Bicarbonate + Propanoyl-CoA → ADP + H+ + (S)-Methylmalonyl-CoA + Phosphate in the cytosol. Propionyl-CoA carboxylase (EC 6.4.1.3), encoded by WP_018665132.1.
Subsystem: Propanoate metabolism

- CoA + NAD+ + R Acetoin → Acetaldehyde + Acetyl-CoA + H+ + NADH in the cytosol. Acetoin dehydrogenase, encoded by (WP_018665442.1 and WP_018665443.1 and WP_018665444.1) or (WP_018663155.1 and WP_018663157.1 and WP_018663159.1 and WP_018663161.1).
Subsystem: Alternate Carbon, Butanediol Metabolism

- Acetyl phosphate + H2O → Acetate + H+ + Phosphate in the cytosol. Acylphosphatase (2) (EC 3.6.1.7), encoded by WP_018661425.1.
Subsystem: Pyruvate Met

- 5-amino-1-(5-phospho-D-ribosyl)imidazole + H2O → 4-Amino-5-hydroxymethyl-2-methylpyrimidine + Glycolaldehyde + 0.5 O2 + Phosphate in the cytosol. 4 amino 5 hydroxymethyl 2 methylpyrimidine synthetase, no gene assigned.
Subsystem: Coenzymes and prosthetic groups

- 5-amino-1-(5-phospho-D-ribosyl)imidazole + ATP + CO2 + H2O → 5-amino-1-(5-phospho-D-ribosyl)imidazole-4-carboxylate + ADP + 2 H+ + Phosphate in the cytosol. Phosphoribosylaminoimidazole carboxylase  ATP dependent, encoded by WP_018664453.1 and WP_026314595.1.
Subsystem: Purine metabolism (De novo)

- 2-Oxoglutarate + D-Alanine ⇌ D-Glutamate + Pyruvate in the cytosol. D-alanine transaminase (EC 2.6.1.21), encoded by WP_018664031.1.
Subsystem: Stickland Reaction

- Formaldehyde + H2O + NAD+ → Formate + 2 H+ + NADH in the cytosol. Aldehyde dehydrogenase  formaldehyde  NAD (EC 1.2.1.46), encoded by WP_018662214.1.
Subsystem: Redox Metabolism

- Allantoin [extracellular space] + H+ [extracellular space] ⇌ Allantoin [cytosol] + H+ [cytosol]. Allantoin transport in via proton symport, encoded by WP_018664875.1.
- ATP + IDP → ADP + ITP in the cytosol. Nucleoside diphosphate kinase  ATPIDP (EC 2.7.4.6), encoded by WP_026314422.1.
Subsystem: Purine metabolism

- Chorismate + Ammonium → Anthranilate + H+ + H2O + Pyruvate in the cytosol. Anthranilate synthase 2 (EC 4.1.3.27), encoded by WP_018663844.1 and WP_018663845.1.
Subsystem: Phenylalanine, tyrosine and tryptophan biosynthesis

- Adenosine 5'-phosphosulfate + Reduced thioredoxin → AMP + 2 H+ + Sulfite + Oxidized thioredoxin in the cytosol. Adenosine 5'-phosphosulfate reductase; (EC 1.8.4.10), encoded by WP_018661682.1.
Subsystem: Sulfur metabolism

- ATP [cytosol] + H2O [cytosol] + L-Arginine [extracellular space] → ADP [cytosol] + L-Arginine [cytosol] + H+ [cytosol] + Phosphate [cytosol]. L-arginine transport via ABC system (EC 3.6.3.21), encoded by WP_018664885.1 and WP_018664886.1 and WP_081622781.1.
Subsystem: ATP-driven transport

- Betaine aldehyde + H2O + NAD+ → Glycine betaine + 2 H+ + NADH in the cytosol. Betaine-aldehyde dehydrogenase (EC 1.2.1.8), no gene assigned.
- Glycine + H+ + Lipoylprotein → CO2 + S Aminomethyldihydrolipoylprotein in the cytosol. Glycine-cleavage complex (EC 1.4.4.2), encoded by WP_018661556.1 and WP_018661558.1.
Subsystem: Glycine, serine and threonine metabolism

- H2O + NAD+ + Benzaldehyde → 2 H+ + NADH + Benzoate in the cytosol. Benzaldehyde dehydrogenase (EC 1.2.1.29), encoded by WP_018661714.1.
- H2O + NAD+ + 4-Hydroxybenzaldehyde → 4-Hydroxybenzoate + 2 H+ + NADH in the cytosol. VNDH 2 (EC 1.2.1.64), encoded by WP_018661714.1.
Subsystem: Aromatic Compound degradation

- Choline + NAD+ → Betaine aldehyde + H+ + NADH in the cytosol. Choline dehydrogenase (EC 1.1.1.1), encoded by WP_018662766.1.
- D-Alanine + H2O + O2 → Hydrogen peroxide + Ammonium + Pyruvate in the cytosol. D amino acid oxidase (EC 1.4.3.3), encoded by WP_018665331.1.
Subsystem: Other Amino Acid Metabolism

- Choline + FAD → Betaine aldehyde + FADH2 in the cytosol. Choline dehydrogenase  FAD dependent (EC 1.1.99.1), encoded by WP_018662766.1.
Subsystem: Other function

- Dihydroneopterin → Glycolaldehyde + 2 Amino 4 hydroxy 6 hydroxymethyl 7 8 dihydropteridine in the cytosol. Dihydroneopterin aldolase, encoded by WP_018663713.1.
- 4-Aminobenzoate + 2 Amino 4 hydroxy 6 hydroxymethyl 7 8 dihydropteridine → Dihydropteroate + H2O in the cytosol. Dihydropteroate synthase, encoded by WP_018663712.1.
Subsystem: Folate biosynthesis

- CoA + 2 H2O + 1,2-Dihydroxy-1,2-dihydrophenylacetyl-CoA → (3S)-3-Hydroxyadipyl-CoA + Acetyl-CoA + H+ + H2 in the cytosol. 1,2-Dihydroxy-1,2-dihydrophenylacetyl-CoA Hydratase/Isomerase/Ketothiolase complex, no gene assigned.
Subsystem: Phenylacetyl-CoA pathway

- GTP + 3 H2O → Formate + 2 H+ + Diphosphate + 2 5 Diamino 6 hydroxy 4 5 phosphoribosylamino pyrimidine in the cytosol. GTP cyclohydrolase II, encoded by WP_018663467.1.
- H+ + H2O + 2 5 Diamino 6 hydroxy 4 5 phosphoribosylamino pyrimidine → 5-Amino-6-(5'-phosphoribosylamino)uracil + Ammonium in the cytosol. Diaminohydroxyphosphoribosylaminopyrimidine deaminase, encoded by WP_018663471.1.
Subsystem: Riboflavin metabolism

- 5,6-dihydrouracil + NADP+ ⇌ H+ + NADPH + Uracil in the cytosol. Dihydrouracil dehydrogenase (NADP) (EC 1.3.1.2), encoded by WP_018662779.1.
Subsystem: Pyrimidine catabolism

- Decanoate (n-C10:0) + 3 H+ + Malonyl-CoA + 2 NADPH → CO2 + CoA + Dodecanoate (n-C12:0) + H2O + 2 NADP+ in the cytosol. Fatty acid synthase  n C120 (EC 2.3.1.85), no gene assigned.
- 4 H+ + Hexadecanoate (n-C16:0) + Malonyl-CoA + 3 NADPH + O2 → CO2 + CoA + 3 H2O + 3 NADP+ + Octadecenoate (n-C18:1) in the cytosol. Fatty acid synthase  n C181, no gene assigned.
Subsystem: Fatty Acid Metabolism

- D-Fructose 1-phosphate ⇌ Dihydroxyacetone phosphate + D-Glyceraldehyde in the cytosol. D Fructose 1 phosphate D glyceraldehyde 3 phosphate lyase (EC 4.1.2.13), encoded by WP_018661231.1 or WP_018664301.1.
- NAD+ + D-Sorbitol → D-Fructose + H+ + NADH in the cytosol. D sorbitol dehydrogenase  D fructose producing (EC 1.1.1.15), no gene assigned.
Subsystem: Fructose and mannose metabolism

- 2 Fe3+ [extracellular space] + Ubiquinol [cytosol] → 2 Fe2+ [extracellular space] + 2 H+ [extracellular space] + Ubiquinone [cytosol]. Quinon:iron(III) oxidoreductase, no gene assigned.
Subsystem: Energy Metabolism

- 5,6,7,8-Tetrahydrofolate + S Aminomethyldihydrolipoylprotein → 5,10-Methylenetetrahydrofolate + Ammonium + Dihydrolipolprotein in the cytosol. Glycine cleavage complex (EC 2.1.2.10), encoded by WP_018661554.1 or (WP_018661554.1 and WP_018661790.1).
Subsystem: One carbon pool by folate

- 2 Reduced glutathione + Hydrogen peroxide → Oxidized glutathione + 2 H2O in the cytosol. Glutathione peridoxase (EC 1.11.1.9), encoded by WP_018664986.1.
Subsystem: Glutathione metabolism

- Hydroxymethylglutaryl CoA → Acetoacetate + Acetyl-CoA in the cytosol. Hydroxymethylglutaryl-CoA lyase (EC 4.1.3.4), encoded by WP_018665130.1.
Subsystem: Terpenoid backbone biosynthesis

- D-Glucose 6-phosphate → 1D-myo-Inositol 1-phosphate in the cytosol. Myo Inositol 1 phosphate synthase (EC 5.5.1.4), no gene assigned.
Subsystem: Inositol phosphate metabolism

- CoA + NAD+ + Propanal ⇌ H+ + NADH + Propanoyl-CoA in the cytosol. Methylmalonate-semialdehyde dehydrogenase (propanol) (EC 1.2.1.87), encoded by WP_040400212.1.
Subsystem: 1 2 Propanediol Catabolism

- CoA + Malonate semialdehyde + NAD+ → Acetyl-CoA + CO2 + NADH in the cytosol. Methylmalonate-semialdehyde dehydrogenase (malonic semialdehyde) (EC 1.2.1.27), encoded by WP_040400212.1.
Subsystem: Inositol Metabolism

- H+ + 5,10-Methylenetetrahydrofolate + 2 NADH + Ferredoxin (oxidized form 4:2) ⇌ 5-Methyltetrahydrofolate + 2 NAD+ + Ferredoxin (reduced form 4:2) in the cytosol. 5,10-methylenetetrahydrofolate reductase (Ferredoxin) Electron bifurcating, no gene assigned.
Subsystem: Wood Ljungadhl Pathway

- H+ + Nicotinate + 5-Phospho-alpha-D-ribose 1-diphosphate → Nicotinate D-ribonucleotide + Diphosphate in the cytosol. NAPRTase (EC 2.4.2.11), encoded by WP_018663917.1.
Subsystem: Nicotinate and nicotinamide metabolism

- ATP + H2O → ADP + H+ + Phosphate in the cytosol. Nucleoside-triphosphatase (ATP) (EC 3.6.4.9), encoded by WP_018660014.1 or WP_018661412.1 or WP_018663701.1.
- ATP + H2O → ADP + H+ + Phosphate in the cytosol. ATP maintenance requirement (EC 3.6.1.15, 3.6.1.3, 3.6.1.5), spontaneous (no gene).
Subsystem: Biomass and maintenance functions

- ATP + Bicarbonate + Pyruvate → ADP + H+ + Oxaloacetate + Phosphate in the cytosol. Pyruvate carboxylase (EC 6.4.1.1), encoded by WP_018662933.1 or WP_018665129.1.
- NAD+ + Dihydrolipoamide → H+ + NADH + Lipoamide in the cytosol. Pyruvate dehydrogenase (dihydrolipoamide dehydrogenase) reversible (EC 1.8.1.4), encoded by WP_018662961.1.
Subsystem: TCA cycle

- H+ + Pyruvate + Lipoamide → CO2 + S-Acetyldihydrolipoamide in the cytosol. Pyruvate dehydrogenase (lipoamide) (EC 1.2.4.1), no gene assigned.
- CoA + S-Acetyldihydrolipoamide ⇌ Acetyl-CoA + Dihydrolipoamide in the cytosol. Pyruvate dehydrogenase (dihydrolipoamide) reversible (EC 2.3.1.12), no gene assigned.
Subsystem: Gluconeogenesis

- H2 + O2 + Phenylacetyl-CoA → 1,2-Dihydroxy-1,2-dihydrophenylacetyl-CoA in the cytosol. Phenylacetyl-CoA oxygenase/reductase, no gene assigned.
Subsystem: Phenylalanine metabolism

- H2O + Raffinose → D-Galactose + Sucrose in the cytosol. Raffinose galactohydrolase (EC 3.2.1.22), encoded by WP_018663529.1.
Subsystem: Galactose metabolism

- H2O + Raffinose → D-Fructose + Melibiose in the periplasm. Raffinose hydrolase (EC 3.2.1.26), no gene assigned.
Subsystem: Alternate Carbon source

- ATP + H+ + Sulfate → Adenosine 5'-phosphosulfate + Diphosphate in the cytosol. Sulfate adenylyltransferase (EC 2.7.7.4), encoded by WP_018661670.1.
Subsystem: Nucleotides

- H+ [extracellular space] + D-Sorbitol [extracellular space] → H+ [cytosol] + D-Sorbitol [cytosol]. D sorbitol transport in via proton symport, encoded by WP_018659994.1.
Subsystem: Secondary transporters

- H+ + NADPH + Succinyl-CoA ⇌ CoA + NADP+ + Succinic semialdehyde in the cytosol. Succinyl-coA reductase (NADPH) (EC 1.2.1.76), encoded by WP_018662681.1.
Subsystem: Oxidoreduction of electron transfer metabolites

- DTDP-L-rhamnose + NADP+ ⇌ DTDP-4-dehydro-6-deoxy-L-mannose + H+ + NADPH in the cytosol. DTDP-4-dehydrorhamnose reductase (EC 1.1.1.133), encoded by WP_018663374.1.
Subsystem: Lipopolysaccharide biosynthesis

- Hydrogen peroxide + Reduced thioredoxin → 2 H2O + Oxidized thioredoxin in the cytosol. Hydrogen peroxide reductase (thioredoxin) (EC 1.11.1.16), encoded by (WP_018661766.1 and WP_018662803.1) or (WP_018661792.1 and WP_018663881.1) or (WP_018663881.1 and WP_018664921.1).
Subsystem: Cofactor and Prosthetic Group Metabolism

- H2O + Thiamin → 4-Amino-5-hydroxymethyl-2-methylpyrimidine + 4-Methyl-5-(2-hydroxyethyl)-thiazole + H+ in the cytosol. Thiaminase (EC 3.5.99.2), encoded by WP_018665075.1 or WP_018665084.1.
Subsystem: Thiamine metabolism

- 2-Oxoglutarate + L-Tryptophan ⇌ L-Glutamate + Indolepyruvate in the cytosol. Tryptophan transaminase (EC 2.6.1.27), encoded by WP_018660772.1 or WP_051086212.1.
Subsystem: Tryptophan metabolism